Organism: Cucumis sativus
Source: MapMan bin assignment (MapMan store resource 536)

Transcription factor (2):
csav3_3g033350, csav3_1g004720

Protein (5):
csav3_5g036860, csav3_3g040160, csav3_4g029660, csav3_2g003870, csav3_2g003860

MapMan bin: External stimuli response > pathogen > defense mechanisms > WRKY33-dependent plant immunity
Identifier: 26.9.3.3
Parent bin: External stimuli response > pathogen > defense mechanisms
Child terms with annotated genes: External stimuli response > pathogen > defense mechanisms > WRKY33-dependent plant immunity > transcription factor (WRKY33) (2); External stimuli response > pathogen > defense mechanisms > WRKY33-dependent plant immunity > WRKY33-activating protein (SIB) (5)
